Phospholipid metabolism in Rossellomorea aquimaris

Class: Lipid metabolism. Proteins placed by automatic annotation (unreviewed entries).

Member: acyl phosphate:glycerol-3-phosphate acyltransferase (EC 2.3.1.275). Genes: plsY (BHE18_04490, A0A1J6W1A5)
  an acyl phosphate + sn-glycerol 3-phosphate = a 1-acyl-sn-glycero-3-phosphate + phosphate [RHEA:34075]
Member: phosphate acyltransferase (EC 2.3.1.274). Genes: plsX (BHE18_06410, A0A1J6W6H4)
  a fatty acyl-[ACP] + phosphate = an acyl phosphate + holo-[ACP] [RHEA:42292]
